# Glycerophospholipid metabolism - Abyssalbus ytuae
KEGG pathway fbm00564
Organism: Abyssalbus ytuae (Prokaryotes > Bacteria > Bacteroidota > Abyssalbus)
Derived from the reference map by orthology, which does not show that the pathway is active here.
Class: Metabolism > Lipid metabolism

[Phosphatidylethanolamine (PE) biosynthesis, PA => PS => PE (module M00093, complete in this genome)]
1) Phosphatidate => CDP-diacylglycerol. CTP + Phosphatidate <=> Diphosphate + CDP-diacylglycerol (R01799, EC 2.7.7.41). Catalysed by phosphatidate cytidylyltransferase: MQE35_14820.
2) CDP-diacylglycerol => Phosphatidylserine. CDP-diacylglycerol + L-Serine <=> CMP + Phosphatidylserine (R01800, EC 2.7.8.8). Catalysed by CDP-diacylglycerol---serine O-phosphatidyltransferase: MQE35_15895.
3) Phosphatidylserine => Phosphatidylethanolamine. Phosphatidylserine <=> Phosphatidylethanolamine + CO2 (R02055, EC 4.1.1.65). Catalysed by phosphatidylserine decarboxylase: MQE35_14815.

[Further reactions]
- 1,2-Diacyl-sn-glycerol => Phosphatidate. ATP + 1,2-Diacyl-sn-glycerol <=> ADP + Phosphatidate (R02240, EC 2.7.1.107). Catalysed by diacylglycerol kinase (ATP): MQE35_00315.
- sn-Glycero-3-phosphocholine => sn-Glycerol 3-phosphate + Choline. sn-Glycero-3-phosphocholine + H2O <=> Choline + sn-Glycerol 3-phosphate (R01030, EC 3.1.4.46). Catalysed by glycerophosphoryl diester phosphodiesterase: MQE35_10205.
- sn-Glycerol 3-phosphate <=> Glycerone phosphate. sn-Glycerol 3-phosphate + NAD+ <=> Glycerone phosphate + NADH + H+ (R00842, EC 1.1.1.94). Catalysed by glycerol-3-phosphate dehydrogenase (NAD(P)+): MQE35_07810.
- 1-Acyl-sn-glycerol 3-phosphate => Phosphatidate. Phosphatidate + CoA <=> 1-Acyl-sn-glycerol 3-phosphate + Acyl-CoA (R02241, EC 2.3.1.51). Catalysed by 1-acyl-sn-glycerol-3-phosphate acyltransferase: MQE35_09095, MQE35_09410.
- sn-Glycerol 3-phosphate <=> Glycerone phosphate. sn-Glycerol 3-phosphate + NADP+ <=> Glycerone phosphate + NADPH + H+ (R00844, EC 1.1.1.94). Catalysed by glycerol-3-phosphate dehydrogenase (NAD(P)+): MQE35_07810.
- sn-Glycerol 3-phosphate <=> Glycerone phosphate. sn-Glycerol 3-phosphate + FAD <=> Glycerone phosphate + FADH2 (R00848, EC 1.1.5.3). Catalysed by glycerol-3-phosphate dehydrogenase: MQE35_07830.
- sn-Glycero-3-phosphoethanolamine => Ethanolamine + sn-Glycerol 3-phosphate. sn-Glycero-3-phosphoethanolamine + H2O <=> Ethanolamine + sn-Glycerol 3-phosphate (R01470, EC 3.1.4.46). Catalysed by glycerophosphoryl diester phosphodiesterase: MQE35_10205.
- Phosphatidylglycerol => Cardiolipin. 2 Phosphatidylglycerol <=> Cardiolipin + Glycerol (R07390, EC 2.7.8.-). Catalysed by cardiolipin synthase A/B: cls (MQE35_02780).

[Modules complete in this genome]
- Phosphatidylethanolamine (PE) biosynthesis, PA => PS => PE (M00093)
